# Arachidonic acid metabolism - Balearica regulorum gibbericeps (East African grey crowned-crane)
KEGG pathway breg00590
Organism: Balearica regulorum gibbericeps (East African grey crowned-crane) (Eukaryotes > Animals > Birds > other Neoaves)
The steps and any description are KEGG's general ones. This genome's genes are matched to them by orthology.
Only part of this genome's gene assignments is listed here.
Class: Metabolism > Lipid metabolism

## Reactions
- Phosphatidylcholine <=> Arachidonate. Phosphatidylcholine + H2O <=> 1-Acyl-sn-glycero-3-phosphocholine + Arachidonate (R01317, EC 3.1.1.4). Catalysed by secretory phospholipase A2: PLA2G10 (104631277), PLA2G12B (104632016), PLA2G12A (104634370), PLA2G1B (104639421), 104640126, 104640128, 104640129, PLA2G2E (104640130), 104642204; phospholipase B1, membrane-associated: PLB1 (104637251); cytosolic phospholipase A2: 104631606, 104631758, PLA2G4F (104632099), 104635160, 104635161, 104638772, 104638773, 104638896, 104640104, PLA2G4A (104642531); calcium-independent phospholipase A2: PLA2G6 (104634626).
- Arachidonate => Prostaglandin G2. Arachidonate + 2 Oxygen <=> Prostaglandin G2 (R01590, EC 1.14.99.1). Catalysed by prostaglandin-endoperoxide synthase 1: PTGS1 (104644031); prostaglandin-endoperoxide synthase 2: PTGS2 (104632878).
- Prostaglandin G2 => Prostaglandin H2. Prostaglandin H2 + Acceptor + H2O <=> Prostaglandin G2 + Reduced acceptor (R00073, EC 1.14.99.1). Catalysed by prostaglandin-endoperoxide synthase 1: PTGS1; prostaglandin-endoperoxide synthase 2: PTGS2.
- Prostaglandin F2alpha => 15-Keto-prostaglandin F2alpha. Prostaglandin F2alpha + NAD+ <=> 15-Keto-prostaglandin F2alpha + NADH + H+ (R02683, EC 1.1.1.141). Catalysed by 15-hydroxyprostaglandin dehydrogenase (NAD): HPGD (104639256).
- Prostaglandin H2 <=> Prostaglandin E2 (R02265, EC 5.3.99.3). Catalysed by microsomal prostaglandin-E synthase 2: PTGES2 (104630327); microsomal prostaglandin-E synthase 1: PTGES (104634096); cytosolic prostaglandin-E synthase: PTGES3 (104638664).
- Prostaglandin E2 => (5Z,13E)-11alpha-Hydroxy-9,15-dioxoprost-5,13-dienoate. Prostaglandin E2 + NAD+ <=> (5Z,13E)-11alpha-Hydroxy-9,15-dioxoprost-5,13-dienoate + NADH + H+ (R02580, EC 1.1.1.141). Catalysed by 15-hydroxyprostaglandin dehydrogenase (NAD): HPGD.
- (5Z,13E)-11alpha-Hydroxy-9,15-dioxoprost-5,13-dienoate => (5Z)-11alpha-Hydroxy-9,15-dioxoprostanoate. (5Z)-11alpha-Hydroxy-9,15-dioxoprostanoate + NAD+ <=> (5Z,13E)-11alpha-Hydroxy-9,15-dioxoprost-5,13-dienoate + NADH + H+ (R04556, EC 1.3.1.48). Catalysed by prostaglandin reductase 3: PTGR3 (104639402); prostaglandin reductase 1: PTGR1 (104638484); prostaglandin reductase 2: PTGR2 (104630298).
- (5Z,13E)-11alpha-Hydroxy-9,15-dioxoprost-5,13-dienoate => (5Z)-11alpha-Hydroxy-9,15-dioxoprostanoate. (5Z)-11alpha-Hydroxy-9,15-dioxoprostanoate + NADP+ <=> (5Z,13E)-11alpha-Hydroxy-9,15-dioxoprost-5,13-dienoate + NADPH + H+ (R04557, EC 1.3.1.48). Catalysed by prostaglandin reductase 3: PTGR3; prostaglandin reductase 1: PTGR1; prostaglandin reductase 2: PTGR2.
- Prostaglandin E2 => Prostaglandin F2alpha. Prostaglandin F2alpha + NADP+ <=> Prostaglandin E2 + NADPH + H+ (R02581, EC 1.1.1.184, 1.1.1.189). Catalysed by carbonyl reductase 1: 104633038.
- Prostaglandin H2 <=> Prostaglandin D2 (R02266, EC 5.3.99.2). Catalysed by prostaglandin-H2 D-isomerase: 104641893; prostaglandin-H2 D-isomerase / glutathione transferase: HPGDS (104635870).
- Prostaglandin H2 <=> Thromboxane A2 (R02268, EC 5.3.99.5). Catalysed by thromboxane-A synthase: TBXAS1 (104636709).
- 15(S)-HPETE => (15S)-15-Hydroxy-5,8,11-cis-13-trans-eicosatetraenoate. 2 Glutathione + 15(S)-HPETE <=> Glutathione disulfide + (15S)-15-Hydroxy-5,8,11-cis-13-trans-eicosatetraenoate + H2O (R07035, EC 1.11.1.12). Catalysed by phospholipid-hydroperoxide glutathione peroxidase: GPX4 (104631930).
- 15(S)-HPETE <=> 15H-11,12-EETA (R07042, EC 1.14.14.1). Catalysed by cytochrome P450 family 2 subfamily C: 104630155, 104637583; cytochrome P450 family 2 subfamily J: 104632733, 104632734.
- 15H-11,12-EETA => 11,12,15-THETA. 15H-11,12-EETA + H2O <=> 11,12,15-THETA (R07044, EC 1.14.14.1). Catalysed by cytochrome P450 family 2 subfamily J: 104632733, 104632734.
- 15(S)-HPETE <=> 11H-14,15-EETA (R07043, EC 1.14.14.1). Catalysed by cytochrome P450 family 2 subfamily C: 104630155, 104637583; cytochrome P450 family 2 subfamily J: 104632733, 104632734.
- 11H-14,15-EETA => 11,14,15-THETA. 11H-14,15-EETA + H2O <=> 11,14,15-THETA (R07045, EC 1.14.14.1). Catalysed by cytochrome P450 family 2 subfamily J: 104632733, 104632734.
- Arachidonate => 5(S)-HPETE. Arachidonate + Oxygen <=> 5(S)-HPETE (R01595, EC 1.13.11.34). Catalysed by arachidonate 5-lipoxygenase: ALOX5 (104631879).
- 5(S)-HPETE => Leukotriene A4. 5(S)-HPETE <=> Leukotriene A4 + H2O (R03058, EC 1.13.11.34). Catalysed by arachidonate 5-lipoxygenase: ALOX5.
- Leukotriene A4 => Leukotriene B4. Leukotriene A4 + H2O <=> Leukotriene B4 (R03057, EC 3.3.2.6). Catalysed by leukotriene-A4 hydrolase: LTA4H (104637050).
- Leukotriene B4 => 12-Keto-leukotriene B4. Leukotriene B4 + NAD+ <=> 12-Keto-leukotriene B4 + H+ + NADH (R03863, EC 1.3.1.48). Catalysed by prostaglandin reductase 3: PTGR3; prostaglandin reductase 1: PTGR1; prostaglandin reductase 2: PTGR2.
- Leukotriene B4 => 12-Keto-leukotriene B4. Leukotriene B4 + NADP+ <=> 12-Keto-leukotriene B4 + H+ + NADPH (R03864, EC 1.3.1.48). Catalysed by prostaglandin reductase 3: PTGR3; prostaglandin reductase 1: PTGR1; prostaglandin reductase 2: PTGR2.
- Leukotriene A4 => Leukotriene C4. Leukotriene A4 + Glutathione <=> Leukotriene C4 (R03059, EC 4.4.1.20). Catalysed by leukotriene-C4 synthase: LTC4S (104637945), 104638529.
- Leukotriene C4 => Leukotriene D4. Leukotriene C4 + H2O <=> Leukotriene D4 + L-Glutamate (R09875, EC 3.4.19.14). Catalysed by gamma-glutamyltranspeptidase / glutathione hydrolase / leukotriene-C4 hydrolase: GGT5 (104635980), GGT1 (104638251).
- 5(S)-HPETE => 5(S)-HETE. 2 Glutathione + 5(S)-HPETE <=> Glutathione disulfide + 5(S)-HETE + H2O (R07034, EC 1.11.1.12). Catalysed by phospholipid-hydroperoxide glutathione peroxidase: GPX4.
- 12(S)-HPETE => 12(S)-HETE. 2 Glutathione + 12(S)-HPETE <=> Glutathione disulfide + 12(S)-HETE + H2O (R13043, EC 1.11.1.12). Catalysed by phospholipid-hydroperoxide glutathione peroxidase: GPX4.
- Arachidonate => 20-HETE. Arachidonate + [Reduced NADPH---hemoprotein reductase] + Oxygen <=> 20-HETE + [Oxidized NADPH---hemoprotein reductase] + H2O (R07041, EC 1.14.14.80). Catalysed by long-chain fatty acid omega-monooxygenase: CYP2U1 (104643409).
- Arachidonate => 19(S)-HETE. Arachidonate + [Reduced NADPH---hemoprotein reductase] + Oxygen <=> 19(S)-HETE + [Oxidized NADPH---hemoprotein reductase] + H2O (R07046, EC 1.14.14.1, 1.14.14.80). Catalysed by cytochrome P450 family 2 subfamily J: 104632733, 104632734; long-chain fatty acid omega-monooxygenase: CYP2U1.
- Arachidonate => 14,15-EET. Arachidonate + Oxygen + NADPH + H+ <=> 14,15-EET + NADP+ + H2O (R07048, EC 1.14.14.1). Catalysed by cytochrome P450 family 2 subfamily C: 104630155, 104637583; cytochrome P450 family 2 subfamily J: 104632733, 104632734.
- Arachidonate => 11,12-EET. Arachidonate + Oxygen + NADPH + H+ <=> 11,12-EET + NADP+ + H2O (R07050, EC 1.14.14.1). Catalysed by cytochrome P450 family 2 subfamily C: 104630155, 104637583; cytochrome P450 family 2 subfamily J: 104632733, 104632734.
- Arachidonate => 8,9-EET. Arachidonate + Oxygen + NADPH + H+ <=> 8,9-EET + NADP+ + H2O (R07051, EC 1.14.14.1). Catalysed by cytochrome P450 family 2 subfamily C: 104630155, 104637583; cytochrome P450 family 2 subfamily J: 104632733, 104632734.
- Arachidonate => 5,6-EET. Arachidonate + Oxygen + NADPH + H+ <=> 5,6-EET + NADP+ + H2O (R07052, EC 1.14.14.1). Catalysed by cytochrome P450 family 2 subfamily C: 104630155, 104637583; cytochrome P450 family 2 subfamily J: 104632733, 104632734.
- Arachidonate => 16(R)-HETE. Arachidonate + Oxygen + NADPH + H+ <=> 16(R)-HETE + NADP+ + H2O (R07054, EC 1.14.14.1). Catalysed by cytochrome P450 family 2 subfamily C: 104630155, 104637583.
